Pathway: Lysine biosynthesis - Caenibius tardaugens
KEGG pathway ntd00300
Organism: Caenibius tardaugens (Prokaryotes > Bacteria > Alphaproteobacteria > Caenibius)
Derived from the reference map by orthology, which does not show that the pathway is active here.
Class: Metabolism > Amino acid metabolism

Lysine biosynthesis, succinyl-DAP pathway, aspartate => lysine (module M00016, complete in this genome):
1) L-Aspartate => 4-Phospho-L-aspartate. ATP + L-Aspartate <=> ADP + 4-Phospho-L-aspartate (R00480, EC 2.7.2.4). Catalysed by aspartate kinase: EGO55_15935.
2) 4-Phospho-L-aspartate => L-Aspartate 4-semialdehyde. L-Aspartate 4-semialdehyde + Orthophosphate + NADP+ <=> 4-Phospho-L-aspartate + NADPH + H+ (R02291, EC 1.2.1.11). Catalysed by aspartate-semialdehyde dehydrogenase: EGO55_01375.
3) L-Aspartate 4-semialdehyde => (2S,4S)-4-Hydroxy-2,3,4,5-tetrahydrodipicolinate. L-Aspartate 4-semialdehyde + Pyruvate <=> (2S,4S)-4-Hydroxy-2,3,4,5-tetrahydrodipicolinate + H2O (R10147, EC 4.3.3.7). Catalysed by 4-hydroxy-tetrahydrodipicolinate synthase: EGO55_01685.
4) (2S,4S)-4-Hydroxy-2,3,4,5-tetrahydrodipicolinate => 2,3,4,5-Tetrahydrodipicolinate. 2,3,4,5-Tetrahydrodipicolinate + NAD+ + H2O <=> (2S,4S)-4-Hydroxy-2,3,4,5-tetrahydrodipicolinate + NADH + H+ (R04198, EC 1.17.1.8). Catalysed by 4-hydroxy-tetrahydrodipicolinate reductase: EGO55_11745. Alternatively: 2,3,4,5-Tetrahydrodipicolinate + NADP+ + H2O <=> (2S,4S)-4-Hydroxy-2,3,4,5-tetrahydrodipicolinate + NADPH + H+ (R04199, EC 1.17.1.8). Catalysed by 4-hydroxy-tetrahydrodipicolinate reductase: EGO55_11745.
5) 2,3,4,5-Tetrahydrodipicolinate => N-Succinyl-2-L-amino-6-oxoheptanedioate. Succinyl-CoA + 2,3,4,5-Tetrahydrodipicolinate + H2O <=> CoA + N-Succinyl-2-L-amino-6-oxoheptanedioate (R04365, EC 2.3.1.117). Catalysed by 2,3,4,5-tetrahydropyridine-2,6-dicarboxylate N-succinyltransferase: dapD (EGO55_07200).
6) N-Succinyl-2-L-amino-6-oxoheptanedioate <=> N-Succinyl-LL-2,6-diaminoheptanedioate. N-Succinyl-LL-2,6-diaminoheptanedioate + 2-Oxoglutarate <=> N-Succinyl-2-L-amino-6-oxoheptanedioate + L-Glutamate (R04475, EC 2.6.1.17). Catalysed by acetylornithine/N-succinyldiaminopimelate aminotransferase: EGO55_11245.
7) N-Succinyl-LL-2,6-diaminoheptanedioate => LL-2,6-Diaminoheptanedioate. N-Succinyl-LL-2,6-diaminoheptanedioate + H2O <=> Succinate + LL-2,6-Diaminoheptanedioate (R02734, EC 3.5.1.18). Catalysed by succinyl-diaminopimelate desuccinylase: EGO55_11725.
8) LL-2,6-Diaminoheptanedioate <=> meso-2,6-Diaminoheptanedioate (R02735, EC 5.1.1.7). Catalysed by diaminopimelate epimerase: EGO55_15540.
9) meso-2,6-Diaminoheptanedioate => L-Lysine. meso-2,6-Diaminoheptanedioate <=> L-Lysine + CO2 (R00451, EC 4.1.1.20). Catalysed by diaminopimelate decarboxylase: lysA (EGO55_14870), EGO55_20280.

Further reactions:
  2-Oxoadipate <=> L-2-Aminoadipate. L-2-Aminoadipate + 2-Oxoglutarate <=> 2-Oxoadipate + L-Glutamate (R01939, EC 2.6.1.39). Catalysed by 2-aminoadipate transaminase: EGO55_03315.
  meso-2,6-Diaminoheptanedioate => UDP-N-acetylmuramoyl-L-alanyl-gamma-D-glutamyl-meso-2,6-diaminopimelate. ATP + UDP-N-acetylmuramoyl-L-alanyl-D-glutamate + meso-2,6-Diaminoheptanedioate <=> ADP + Orthophosphate + UDP-N-acetylmuramoyl-L-alanyl-gamma-D-glutamyl-meso-2,6-diaminopimelate (R02788, EC 6.3.2.13). Catalysed by UDP-N-acetylmuramoyl-L-alanyl-D-glutamate--2,6-diaminopimelate ligase: EGO55_13230.
  UDP-N-acetylmuramoyl-L-alanyl-gamma-D-glutamyl-meso-2,6-diaminopimelate => UDP-N-acetylmuramoyl-L-alanyl-D-glutamyl-6-carboxy-L-lysyl-D-alanyl-D-alanine. ATP + UDP-N-acetylmuramoyl-L-alanyl-gamma-D-glutamyl-meso-2,6-diaminopimelate + D-Alanyl-D-alanine <=> ADP + Orthophosphate + UDP-N-acetylmuramoyl-L-alanyl-D-glutamyl-6-carboxy-L-lysyl-D-alanyl-D-alanine (R04617, EC 6.3.2.10). Catalysed by UDP-N-acetylmuramoyl-tripeptide--D-alanyl-D-alanine ligase: murF (EGO55_13235).
  L-Homoserine <=> L-Aspartate 4-semialdehyde. L-Homoserine + NAD+ <=> L-Aspartate 4-semialdehyde + NADH + H+ (R01773, EC 1.1.1.3). Catalysed by homoserine dehydrogenase: EGO55_08055.
  L-Homoserine <=> L-Aspartate 4-semialdehyde. L-Homoserine + NADP+ <=> L-Aspartate 4-semialdehyde + NADPH + H+ (R01775, EC 1.1.1.3). Catalysed by homoserine dehydrogenase: EGO55_08055.

Modules complete in this genome:
  Lysine biosynthesis, succinyl-DAP pathway, aspartate => lysine (M00016)
